Molybdopterin biosynthesis in Tenacibaculum lutimaris

Class: Cofactor biosynthesis. Proteins placed by automatic annotation (unreviewed entries).

Member: molybdopterin molybdotransferase (EC 2.10.1.1). Genes: C8N26_0601 (A0A420E540)
  adenylyl-molybdopterin + molybdate = Mo-molybdopterin + AMP + H(+) [RHEA:35047]
Member: cyclic pyranopterin monophosphate synthase (EC 4.6.1.17). Genes: C8N26_0599 (A0A420E512)
  (8S)-3',8-cyclo-7,8-dihydroguanosine 5'-triphosphate = cyclic pyranopterin phosphate + diphosphate [RHEA:49580]
Other members. Genes: C8N26_0677 (A0A420E5R4)
